A KEGG organism pathway
Organism: Salicibibacter kimchii (Prokaryotes > Bacteria > Bacilli > Salicibibacter)
The steps and any description are KEGG's general ones. This genome's genes are matched to them by orthology.

Reaction sequence 1
1) D-Fructose 6-phosphate => D-Glucosamine 6-phosphate. L-Glutamine + D-Fructose 6-phosphate <=> L-Glutamate + D-Glucosamine 6-phosphate (R00768, EC 2.6.1.16). Catalysed by glutamine---fructose-6-phosphate transaminase (isomerizing): glmS (DT065_14575).
2) D-Glucosamine 6-phosphate <=> alpha-D-Glucosamine 1-phosphate. alpha-D-Glucosamine 1-phosphate <=> D-Glucosamine 6-phosphate (R02060, EC 5.4.2.10). Catalysed by phosphoglucosamine mutase: DT065_14565.
3) alpha-D-Glucosamine 1-phosphate => N-Acetyl-alpha-D-glucosamine 1-phosphate. Acetyl-CoA + alpha-D-Glucosamine 1-phosphate <=> CoA + N-Acetyl-alpha-D-glucosamine 1-phosphate (R05332, EC 2.3.1.157). Catalysed by bifunctional UDP-N-acetylglucosamine pyrophosphorylase / glucosamine-1-phosphate N-acetyltransferase: DT065_11510.
4) N-Acetyl-alpha-D-glucosamine 1-phosphate => UDP-N-acetyl-alpha-D-glucosamine. UTP + N-Acetyl-alpha-D-glucosamine 1-phosphate <=> Diphosphate + UDP-N-acetyl-alpha-D-glucosamine (R00416, EC 2.7.7.23). Catalysed by bifunctional UDP-N-acetylglucosamine pyrophosphorylase / glucosamine-1-phosphate N-acetyltransferase: DT065_11510.
5) UDP-N-acetyl-alpha-D-glucosamine => UDP-N-acetyl-3-(1-carboxyvinyl)-D-glucosamine. Phosphoenolpyruvate + UDP-N-acetyl-alpha-D-glucosamine <=> UDP-N-acetyl-3-(1-carboxyvinyl)-D-glucosamine + Orthophosphate (R00660, EC 2.5.1.7). Catalysed by UDP-N-acetylglucosamine 1-carboxyvinyltransferase: DT065_04270, murA (DT065_10325), DT065_10465.
6) UDP-N-acetyl-3-(1-carboxyvinyl)-D-glucosamine => UDP-N-acetylmuramate. UDP-N-acetylmuramate + NAD+ <=> UDP-N-acetyl-3-(1-carboxyvinyl)-D-glucosamine + NADH + H+ (R03191, EC 1.3.1.98). Catalysed by UDP-N-acetylmuramate dehydrogenase: DT065_04275, DT065_15505. Alternatively: UDP-N-acetylmuramate + NADP+ <=> UDP-N-acetyl-3-(1-carboxyvinyl)-D-glucosamine + NADPH + H+ (R03192, EC 1.3.1.98). Catalysed by UDP-N-acetylmuramate dehydrogenase: DT065_04275, DT065_15505.

Reaction sequence 2
1) alpha-D-Glucose => alpha-D-Glucose 6-phosphate. ATP + alpha-D-Glucose <=> ADP + alpha-D-Glucose 6-phosphate (R01786, EC 2.7.1.2). Catalysed by glucokinase: DT065_00980.
2) alpha-D-Glucose 6-phosphate <=> D-Glucose 1-phosphate. D-Glucose 1-phosphate <=> alpha-D-Glucose 6-phosphate (R00959, EC 5.4.2.2). Catalysed by phosphoglucomutase: DT065_18120.
3) D-Glucose 1-phosphate <=> UDP-glucose. UTP + D-Glucose 1-phosphate <=> Diphosphate + UDP-glucose (R00289, EC 2.7.7.9). Catalysed by UTP--glucose-1-phosphate uridylyltransferase: galU (DT065_10020).

Reaction sequence 3
1) UDP-glucose => UDP-glucuronate. UDP-glucose + H2O + 2 NAD+ <=> UDP-glucuronate + 2 NADH + 2 H+ (R00286, EC 1.1.1.22). Catalysed by UDPglucose 6-dehydrogenase: DT065_10015.
2) UDP-glucuronate <=> UDP-D-galacturonate (R01385, EC 5.1.3.6). Catalysed by UDP-glucuronate 4-epimerase: DT065_04240.

Further reactions
  UDP-glucose <=> UDP-alpha-D-galactose (R00291, EC 5.1.3.2). Catalysed by UDP-glucose 4-epimerase: DT065_11210.
  D-Glucosamine 6-phosphate => D-Fructose 6-phosphate. D-Glucosamine 6-phosphate + H2O <=> D-Fructose 6-phosphate + Ammonia (R00765, EC 3.5.99.6). Catalysed by glucosamine-6-phosphate deaminase: nagB (DT065_14515).
  N-Acetyl-D-glucosamine => N-Acetyl-D-glucosamine 6-phosphate. Protein N(pi)-phospho-L-histidine + N-Acetyl-D-glucosamine <=> Protein histidine + N-Acetyl-D-glucosamine 6-phosphate (R05199, EC 2.7.1.193). Catalysed by sugar PTS system EIIA component: DT065_13640.
  N-Acetylmuramate => N-Acetylmuramic acid 6-phosphate. N-Acetylmuramate + Protein N(pi)-phospho-L-histidine <=> N-Acetylmuramic acid 6-phosphate + Protein histidine (R08559, EC 2.7.1.192). Catalysed by sugar PTS system EIIA component: DT065_13640.
  alpha-D-Glucose 6-phosphate <=> beta-D-Fructose 6-phosphate (R02740, EC 5.3.1.9). Catalysed by glucose-6-phosphate isomerase: DT065_08785.
  alpha-D-Glucose 6-phosphate <=> D-Fructose 6-phosphate (R13199, EC 5.3.1.9). Catalysed by glucose-6-phosphate isomerase: DT065_08785.
  D-Glucose => alpha-D-Glucose 6-phosphate. Protein N(pi)-phospho-L-histidine + D-Glucose <=> Protein histidine + alpha-D-Glucose 6-phosphate (R02738, EC 2.7.1.199). Catalysed by sugar PTS system EIIA component: DT065_13640.

Compounds on the reference map, across all species
UDP-glucose; D-Glucose; UDP-N-acetyl-alpha-D-glucosamine; UDP-alpha-D-galactose; D-Fructose 6-phosphate; D-Fructose; GDP-mannose; D-Glucose 1-phosphate; N-Acetyl-D-glucosamine; D-Mannose; UDP-glucuronate; D-Xylose; UDP-D-xylose; D-Glucuronate; UDP-N-acetyl-D-galactosamine; D-Arabinose; L-Arabinose; alpha-D-Glucose; D-Mannose 6-phosphate; GDP-L-fucose; D-Glucosamine; D-Galacturonate; D-Glucosamine 6-phosphate; N-Acetyl-D-glucosamine 6-phosphate; GDP-glucose; alpha-D-Galactose 1-phosphate; Chitin; ADP-glucose; CDP-glucose; UDP-D-galacturonate; D-Mannose 1-phosphate; N-Acetyl-D-mannosamine; alpha-D-Glucose 6-phosphate; Pectin; Chitosan; dTDP-glucose; UDP-L-arabinose; GDP-D-mannuronate; alpha-D-Galactose; L-Fucose; UDP-N-acetylmuramate; N-Acetyl-D-galactosamine; UDP-N-acetyl-D-mannosamine; UDP-apiose; Chitobiose; D-Galactosamine; GDP-L-galactose; 1,4-beta-D-Xylan; Arabinan; N-Acetylmuramate; L-Fucose 1-phosphate; UDP-alpha-D-galactofuranose; alpha-D-Xylose 1-phosphate; beta-L-Arabinose 1-phosphate; 1-Phospho-alpha-D-galacturonate; N-Acetyl-D-mannosamine 6-phosphate; N-Acetyl-alpha-D-glucosamine 1-phosphate; UDP-N-acetyl-3-(1-carboxyvinyl)-D-glucosamine; D-Glucuronate 1-phosphate; D-Glucosaminide; alpha-D-Glucosamine 1-phosphate; N-Acetyl-D-galactosamine 6-phosphate; D-Galactosamine 6-phosphate; UDP-6-sulfoquinovose; GDP-L-gulose; alpha-D-Arabinopyranose 1-phosphate; N-Acetylmuramic acid 6-phosphate; GDP-D-arabinopyranose; N-Acetyl-alpha-D-galactosamine 1-phosphate; UDP-L-arabinofuranose; 1,6-Anhydro-N-acetyl-beta-muramate; N-Acetylmuramic acid alpha-1-phosphate; alpha-D-Galactosamine 1-phosphate

The pathway described above: Amino sugar and nucleotide sugar metabolism - Salicibibacter kimchii
KEGG pathway rue00520
Class: Metabolism > Glycan biosynthesis and metabolism

Modules complete in this genome
  UDP-Glc biosynthesis, Glc => UDP-Glc (M00549)
  UDP-GlcNAc biosynthesis, prokaryotes, Fru-6P => UDP-GlcNAc (M00909)
  UDP-MurNAc biosynthesis, Fru-6P => UDP-MurNAc (M00995)
  UDP-GlcA/GalA biosynthesis, UDP-Glc => UDP-GlcA => UDP-GalA (M00999)

Related pathways
  Glycolysis / Gluconeogenesis; Pentose and glucuronate interconversions; Fructose and mannose metabolism; Galactose metabolism; Ascorbate and aldarate metabolism; Starch and sucrose metabolism; Streptomycin biosynthesis; Biosynthesis of various nucleotide sugars; Peptidoglycan biosynthesis
